Organism: Weeksella virosa DSM 16922. Proteins placed by automatic annotation (unreviewed entries).

Sub-pathway: pyridoxal 5'-phosphate from pyridoxine 5'-phosphate
Step 1 of 1: pyridoxal 5'-phosphate synthase (EC 1.4.3.5). Genes: pdxH (Weevi_1647, F0NZJ7)
  pyridoxine 5'-phosphate + O2 = pyridoxal 5'-phosphate + H2O2 [RHEA:15149]
  pyridoxamine 5'-phosphate + O2 + H2O = pyridoxal 5'-phosphate + H2O2 + NH4(+) [RHEA:15817]

Pathway: pyridoxal 5'-phosphate salvage (cofactor metabolism) in Weeksella virosa DSM 16922.
